RNA processing > mRNA sequestration > ribonuclease (TSN)
Asparagus officinalis, MapMan bin assignment (PLAZA 5.0)

Identifier: 16.8.5
Parent bin: RNA processing > mRNA sequestration

Genes assigned to this bin (3):
- evm.TU.AsparagusV1_02.1546.V1.1
- evm.TU.AsparagusV1_10.1293.V1.1
- evm.TU.AsparagusV1_09.1543.V1.1
